RNA Polymerase II Transcription Pre-Initiation And Promoter Opening

Organism: Schizosaccharomyces pombe
Source: Reactome R-SPO-73779; GO: transcription initiation at RNA polymerase II promoter (GO:0006367)

Inferred computationally, by protein orthology, from the curated human pathway; names of forms and residue numbers follow that pathway's proteins.

Parent pathway: RNA Polymerase II Transcription

Evidence (PubMed): 8946909

Steps in order:

1. Recruitment of RNA Polymerase II Holoenzyme by TFIIF to the pol II promoter:TFIID:TFIIA:TFIIB complex
Inputs: RNA Polymerase II (unphosphorylated):TFIIF complex + pol II promoter:TFIID:TFIIA:TFIIB complex
Outputs: pol II promoter:TFIID:TFIIA:TFIIB:Pol II:TFIIF complex
Compartment: nucleoplasm
Where:
  RNA Polymerase II (unphosphorylated):TFIIF complex = complex of TFIIF, RNA Polymerase II holoenzyme complex (unphosphorylated)
  TFIIF = complex of tfg2, tfg1
  RNA Polymerase II holoenzyme complex (unphosphorylated) = complex of rpb8, POLR2A (rpb1), rpb5, rpb3, rpb6, rpb4, POLR2I (rpb9), rpb7, POLR2K (rpc10), POLR2L (rpb10), rpb11, POLR2B (rpb2)
  pol II promoter:TFIID:TFIIA:TFIIB complex = complex of pol II promoter:TFIID complex, GTF2B (sua7), TFIIA
  pol II promoter:TFIID complex = complex of DNA containing RNA Polymerase II promoter, TFIID
  TFIID = complex of tbp1, TAF9, Ghost homologue of TAF4, TAF1,TAF1L, TAF7, Homologues of TAF5, TAF6, TAF12, taf9, Ghost homologue of TAF15, TAF11, Ghost homologue of TAF3, TAF10, Ghost homologue of TAF8, Ghost homologue of TAF4B, TAF13, TAF2
  TAF1,TAF1L = any of TAF1 (SPAC2G11.14), TAF1L (SPAC2G11.14)
  Homologues of TAF5 = any of TAF5, taf73(1-800)
  TFIIA = complex of toa1(275-376), toa2, toa1(1-274)
  pol II promoter:TFIID:TFIIA:TFIIB:Pol II:TFIIF complex = complex of RNA Polymerase II (unphosphorylated):TFIIF complex, pol II promoter:TFIID:TFIIA:TFIIB complex
Evidence (PubMed): 8946909
Followed by: step 2

2. Binding of TFIIE to the growing preinitiation complex
Inputs: pol II promoter:TFIID:TFIIA:TFIIB:Pol II:TFIIF complex + TFIIE
Outputs: pol II promoter:TFIID:TFIIA:TFIIB:Pol II:TFIIF:TFIIE complex
Compartment: nucleoplasm
Where:
  TFIIE = complex of tfa1, tfa2
  pol II promoter:TFIID:TFIIA:TFIIB:Pol II:TFIIF:TFIIE complex = complex of pol II promoter:TFIID:TFIIA:TFIIB:Pol II:TFIIF complex, TFIIE
Evidence (PubMed): 8946909
Followed by: step 3

3. Formation of the closed pre-initiation complex
Inputs: pol II promoter:TFIID:TFIIA:TFIIB:Pol II:TFIIF:TFIIE complex + TFIIH
Outputs: pol II closed pre-initiation complex
Compartment: nucleoplasm
Where:
  TFIIH = complex of ERCC3 (ptr8), tfb4, tfb1, tfb5, ssl1, CAK, ERCC2 (rad15), tfb2
  CAK = complex of mcs2, pmh1, CDK7 (crk1)
  pol II closed pre-initiation complex = complex of pol II promoter:TFIID:TFIIA:TFIIB:Pol II:TFIIF complex, TFIIE, TFIIH
Evidence (PubMed): 8946909
Leads on, in another pathway, to: RNA Polymerase II Promoter Opening: First Transition (in RNA Polymerase II Transcription Initiation And Promoter Clearance)

Members (41): SPAC2G11.14, crk1, mcs2, pmh1, ptr8, rad15, rpb1, rpb10, rpb11, rpb2, rpb3, rpb4, rpb5, rpb6, rpb7, rpb8, rpb9, rpc10, ssl1, sua7, taf10, taf11, taf12, taf13, taf2, taf5, taf6, taf7, taf73, taf9, tbp1, tfa1, tfa2, tfb1, tfb2, tfb4, tfb5, tfg1, tfg2, toa1, toa2